# Carbohydrate metabolism > starch metabolism > biosynthesis > starch synthase activities > starch synthase (SSIII)

Organism: Carica papaya
Source: MapMan bin assignment (PLAZA 5.0)

Genes assigned to this bin (1):
- Cpa.g.sc152.17

Identifier: 3.2.2.4.3
Parent bin: Carbohydrate metabolism > starch metabolism > biosynthesis > starch synthase activities
